Eif4a3
Organism: Mus musculus (translated from human by orthology)
Evidence: text mining, prediction, high-throughput screens or automatic expansion of pathway diagrams; not curated as such by hand
Identifier: Q91VC3
Protein name: Eukaryotic initiation factor 4A-III

Text-mined or predicted regulation:
1. E2f4 (Transcription factor E2F4) regulates transcription of Eif4a3 [HTRIdb, PAZAR, DoRothEA confidence D; PMID 17531812]
2. Transcription factors without a cited paper, each regulates transcription of Eif4a3: Brca1, Egr1, Zbtb33 [ENCODE-proximal]; Cebpa, Esr1, Ets1, Foxa1, Foxp1, Gata3, Mitf, Prdm14, Runx1, Stat1, Tfap2c [PAZAR, DoRothEA confidence D]; E2f1 [RegNetwork, TRED, DoRothEA confidence D]
3. Phosphorylation at Ser12 by Prkca [PhosphoNetworks]
4. Phosphorylation at Ser62 by Wee1 [PhosphoNetworks]
5. Phosphorylation at Thr163 by Cdk5 [PhosphoNetworks]; Cdk4 [PhosphoNetworks]; A0A0G2JGW6 [PhosphoNetworks]